Lysine metabolism in Micrococcus luteus RIT304
Subsystem of AGORA2 Micrococcus luteus RIT304, a genome-scale metabolic model of Micrococcus luteus RIT304, version 2.01. It holds 9 reactions and 4 genes.
Reactions are grouped by the subsystem they have in other AGORA2 strains.

- L-Aspartate 4-semialdehyde + Pyruvate => 2,3-Dihydrodipicolinate + 2 H2O + H+ in the cytoplasm. dihydrodipicolinate synthase (EC 4.3.3.7), no gene assigned.
- 2,3-Dihydrodipicolinate + H+ + NADPH <=> NADP+ + 2,3,4,5-Tetrahydrodipicolinate in the cytoplasm. Dihydrodipicolinate reductase (NADPH), reversible (EC 1.3.1.26), no gene assigned.
- LL-2,6-Diaminoheptanedioate + 2-Oxoglutarate <=> L-glutamate + H2O + H+ + 2,3,4,5-Tetrahydrodipicolinate in the cytoplasm. L,L-diaminopimelate aminotransferase (EC 2.6.1.83), no gene assigned.
- H2O + H+ + 2,3,4,5-Tetrahydrodipicolinate => L-2-Amino-6-oxopimelate in the cytoplasm. 2,3,4,5-Tetrahydrodipicolinate conversion to L-2-Amino-6-oxopimelate (spontaneous), no gene assigned.
- L-2-Amino-6-oxopimelate => H2O + H+ + 2,3,4,5-Tetrahydrodipicolinate in the cytoplasm. L-2-Amino-6-oxopimelate conversion to 2,3,4,5-Tetrahydrodipicolinate (spontaneous), no gene assigned.
- H2O + Succinyl-CoA + 2,3,4,5-Tetrahydrodipicolinate => CoA + N-Succinyl-2-L-amino-6-oxoheptanedioate in the cytoplasm. tetrahydrodipicolinate succinylase (EC 2.3.1.117), encoded by Micrococcus_luteus_RIT304__.RAST.CDS.1363.
- H2O + N-Succinyl-LL-2,6-diaminoheptanedioate => LL-2,6-Diaminoheptanedioate + Succinate in the cytoplasm. succinyl-diaminopimelate desuccinylase (EC 3.5.1.18), encoded by Micrococcus_luteus_RIT304__.RAST.CDS.1364.
- LL-2,6-Diaminoheptanedioate <=> meso-2,6-Diaminoheptanedioate in the cytoplasm. diaminopimelate epimerase (EC 5.1.1.7), encoded by Micrococcus_luteus_RIT304__.RAST.CDS.183.
- meso-2,6-Diaminoheptanedioate + H+ => CO2 + L-lysine in the cytoplasm. diaminopimelate decarboxylase (EC 4.1.1.20), encoded by Micrococcus_luteus_RIT304__.RAST.CDS.2306.

Genes: Micrococcus_luteus_RIT304__.RAST.CDS.2306, Micrococcus_luteus_RIT304__.RAST.CDS.183, Micrococcus_luteus_RIT304__.RAST.CDS.1364, Micrococcus_luteus_RIT304__.RAST.CDS.1363